One subsystem of 196024.108 (emmamglass/ProbioticsAndWomensHealth), a genome-scale metabolic model of Aeromonas dhakensis: 4 reactions and 4 genes.
The model file names no subsystems; reactions are grouped by the subsystem or pathway that their identifiers have in BiGG, VMH, KEGG or MetaCyc, so a group may be only a fragment of its pathway.
Gene identifiers with a prefix, such as ahd:AI20_09475, appear to be sequence matches in KEGG and can belong to other species.

reaction | equation | compartment | EC | gene rule | PMID
(2-Aminoethyl)phosphonate:pyruvate aminotransferase | Ciliatine + Pyruvate ⇌ Phosphonoacetaldehyde + L-Alanine | cytosol | 2.6.1.37 | ahd:AI20_09475 | -
N-acetyldemethylphosphinothricin:L-alanine:L-alanine ligase(AMP-forming) | N-Adpt + H2O + 3 ATP + 2 L-Alanine ⇌ N-Acetyldemethylphosphinothricin tripeptide + 3 PPi + 3 AMP + 6 H+ | cytosol | - | ag:CAJ14037 | -
2-Phosphonoacetaldehyde phosphonohydrolase | Phosphonoacetaldehyde + H2O → Phosphate + H+ + Acetaldehyde | cytosol | 3.11.1.1 | ahd:AI20_09465 | -
Phosphoenolpyruvate 2,3-phosphonomutase | 3-Phosphonopyruvate → Phosphoenolpyruvate + H+ | cytosol | 5.4.2.9 | buz:AYM40_23410 | -

Subsystem: Phosphonate and phosphinate metabolism